Organism: Mycobacterium simulans. Proteins placed by automatic annotation (unreviewed entries).

Other members. Genes: lspA (MSIMFB_02450, A0A7Z7IKK5)

Pathway: lipoprotein biosynthesis (signal peptide cleavage) (protein modification) in Mycobacterium simulans.
